AGORA2 Enterococcus flavescens ERR2221217: Alanine and aspartate metabolism
Organism: Enterococcus flavescens ERR2221217
9 reactions and 12 genes.

reaction | equation | compartment | EC | gene rule | PMID
Alanine glyoxylate aminotransferase (irreversible) | L-alanine + glyoxylate => Glycine + Pyruvate | cytosol | 2.6.1.44 | ERR2221217.contigs.RAST.CDS.1772 and ERR2221217.contigs.RAST.CDS.1772 | -
Alanine dehydrogenase (EC 1.4.1.1) | L-alanine + H2O + NAD+ <=> H+ + NADH + Ammonium + Pyruvate | cytosol | 1.4.1.1 | ERR2221217.contigs.RAST.CDS.1212 | -
Alanine Racemase | L-alanine <=> D-alanine | cytosol | 5.1.1.1 | ERR2221217.contigs.RAST.CDS.1066 or ERR2221217.contigs.RAST.CDS.2487 | -
D-alanine--D-alanine ligase (EC 6.3.2.4) | 2 D-alanine + ATP => ADP + D-Alanyl-D-alanine + H+ + phosphate | cytosol | 6.3.2.4 | - | -
L-Asparagine Amidohydrolase / Cyanoamino Acid Metabolism / Nitrogen Metabolism Ec:3.5.1.1 Ec:3.5.1.38 | L-asparagine + H2O => L-aspartate + Ammonium | cytosol | 3.5.1.38 | ERR2221217.contigs.RAST.CDS.3012 | -
Argininosuccinate Synthase | L-aspartate + ATP + L-citrulline => AMP + N(omega)-(L-Arginino)succinate + H+ + Diphosphate | cytosol | 6.3.4.5 | ERR2221217.contigs.RAST.CDS.477 | -
Argininosuccinate Lyase | N(omega)-(L-Arginino)succinate <=> L-arginine + Fumarate | cytosol | 4.3.2.1 | ERR2221217.contigs.RAST.CDS.478 | -
L-aspartase | L-aspartate => Fumarate + Ammonium | cytosol | 4.3.1.1 | ERR2221217.contigs.RAST.CDS.2871 | -
Aspartate Transaminase | 2-Oxoglutarate + L-aspartate <=> L-glutamate + Oxaloacetate | cytosol | 2.6.1.1 | ERR2221217.contigs.RAST.CDS.2099 or ERR2221217.contigs.RAST.CDS.3091 or ERR2221217.contigs.RAST.CDS.2395 or ERR2221217.contigs.RAST.CDS.2320 | -

Genes: ERR2221217.contigs.RAST.CDS.1772, ERR2221217.contigs.RAST.CDS.1212, ERR2221217.contigs.RAST.CDS.1066, ERR2221217.contigs.RAST.CDS.2487, ERR2221217.contigs.RAST.CDS.478, ERR2221217.contigs.RAST.CDS.477, ERR2221217.contigs.RAST.CDS.2871, ERR2221217.contigs.RAST.CDS.2099, ERR2221217.contigs.RAST.CDS.3091, ERR2221217.contigs.RAST.CDS.2395, ERR2221217.contigs.RAST.CDS.2320, ERR2221217.contigs.RAST.CDS.3012